[NiFe] hydrogenase maturation in [Actinobacillus] rossii

Class: Protein modification. Proteins placed by automatic annotation (unreviewed entries).

Member. Genes: hypF (NCTC10801_01833, A0A380TXZ7)
  C-terminal L-cysteinyl-[HypE protein] + carbamoyl phosphate + ATP + H2O = C-terminal S-carboxamide-L-cysteinyl-[HypE protein] + AMP + phosphate + diphosphate + H(+) [RHEA:55636]
